Pantothenate and CoA biosynthesis - Streptomyces griseofuscus
KEGG pathway sgf00770
Organism: Streptomyces griseofuscus (Prokaryotes > Bacteria > Actinomycetota > Streptomyces)
The steps and any description are KEGG's general ones. This genome's genes are matched to them by orthology.
Class: Metabolism > Metabolism of cofactors and vitamins

## Pantothenate biosynthesis, valine/L-aspartate => pantothenate (module M00119, complete in this genome)
1) L-Valine <=> 3-Methyl-2-oxobutanoic acid. L-Valine + 2-Oxoglutarate <=> 3-Methyl-2-oxobutanoic acid + L-Glutamate (R01214, EC 2.6.1.42). Catalysed by branched-chain amino acid aminotransferase: HEP81_01758, HEP81_02520, HEP81_06241.
2) 3-Methyl-2-oxobutanoic acid => 2-Dehydropantoate. 5,10-Methylenetetrahydrofolate + 3-Methyl-2-oxobutanoic acid + H2O <=> Tetrahydrofolate + 2-Dehydropantoate (R01226, EC 2.1.2.11). Catalysed by 3-methyl-2-oxobutanoate hydroxymethyltransferase: panB_1 (HEP81_01770), panB_2 (HEP81_05500).
3) 2-Dehydropantoate <=> (R)-Pantoate. (R)-Pantoate + NADP+ <=> 2-Dehydropantoate + NADPH + H+ (R02472, EC 1.1.1.169). Catalysed by 2-dehydropantoate 2-reductase: HEP81_01710, HEP81_01901.
4) New starting compound: L-Aspartate => beta-Alanine. L-Aspartate <=> beta-Alanine + CO2 (R00489, EC 4.1.1.11). Catalysed by aspartate 1-decarboxylase: HEP81_00912, panD (HEP81_03586).
5) (R)-Pantoate + beta-Alanine => Pantothenate. ATP + (R)-Pantoate + beta-Alanine <=> AMP + Diphosphate + Pantothenate (R02473, EC 6.3.2.1). Catalysed by pantoate--beta-alanine ligase: panC (HEP81_01775), HEP81_03524.

## Coenzyme A biosynthesis, pantothenate => CoA (module M00120, complete in this genome)
1) Pantothenate => D-4'-Phosphopantothenate. ATP + Pantothenate <=> ADP + D-4'-Phosphopantothenate (R03018, EC 2.7.1.33). Catalysed by type I pantothenate kinase: HEP81_03222; type III pantothenate kinase: HEP81_03521.
2) D-4'-Phosphopantothenate => (R)-4'-Phosphopantothenoyl-L-cysteine. CTP + D-4'-Phosphopantothenate + L-Cysteine <=> CMP + Diphosphate + (R)-4'-Phosphopantothenoyl-L-cysteine (R04231, EC 6.3.2.5). Catalysed by phosphopantothenoylcysteine decarboxylase / phosphopantothenate---cysteine ligase: coaBC (HEP81_06308).
3) (R)-4'-Phosphopantothenoyl-L-cysteine => Pantetheine 4'-phosphate. (R)-4'-Phosphopantothenoyl-L-cysteine <=> Pantetheine 4'-phosphate + CO2 (R03269, EC 4.1.1.36). Catalysed by phosphopantothenoylcysteine decarboxylase / phosphopantothenate---cysteine ligase: coaBC.
4) Pantetheine 4'-phosphate <=> Dephospho-CoA. ATP + Pantetheine 4'-phosphate <=> Diphosphate + Dephospho-CoA (R03035, EC 2.7.7.3). Catalysed by pantetheine-phosphate adenylyltransferase: coaD (HEP81_01982), HEP81_02460.
5) Dephospho-CoA => CoA. ATP + Dephospho-CoA <=> ADP + CoA (R00130, EC 2.7.1.24). Catalysed by dephospho-CoA kinase: HEP81_05792.

## Further reactions
  3-Aminopropanal => beta-Alanine. 3-Aminopropanal + NAD+ + H2O <=> beta-Alanine + NADH + H+ (R00904, EC 1.2.1.3). Catalysed by aldehyde dehydrogenase (NAD+): HEP81_03058, HEP81_03553, HEP81_05430, HEP81_06066.
  CoA + Apo-[acyl-carrier protein] => Acyl-carrier protein + Adenosine 3',5'-bisphosphate. CoA + Apo-[acyl-carrier protein] <=> Adenosine 3',5'-bisphosphate + Acyl-carrier protein (R01625, EC 2.7.8.7, 2.7.8.-). Catalysed by holo-[acyl-carrier protein] synthase: HEP81_03218; enterobactin synthetase component D / holo-[acyl-carrier protein] synthase: HEP81_01231; 4'-phosphopantetheinyl transferase: HEP81_00816, HEP81_01735, HEP81_07932, HEP81_07946.
  Acyl-carrier protein => Pantetheine 4'-phosphate + Apo-[acyl-carrier protein]. Acyl-carrier protein + H2O <=> Pantetheine 4'-phosphate + Apo-[acyl-carrier protein] (R01623, EC 3.1.4.14). Catalysed by [acyl-carrier-protein] phosphodiesterase: HEP81_01232.
  Pyruvate => (S)-2-Acetolactate. (S)-2-Acetolactate + CO2 <=> 2 Pyruvate (R00226, EC 2.2.1.6). Catalysed by acetolactate synthase I/II/III large subunit: ilvB (HEP81_01635), HEP81_02532, HEP81_05028; acetolactate synthase I/III small subunit: ilvN (HEP81_02531).
  (S)-2-Acetolactate => (R)-2,3-Dihydroxy-3-methylbutanoate. (R)-2,3-Dihydroxy-3-methylbutanoate + NADP+ <=> (S)-2-Acetolactate + NADPH + H+ (R04439, EC 1.1.1.86). Catalysed by ketol-acid reductoisomerase: HEP81_02530.
  (R)-2,3-Dihydroxy-3-methylbutanoate => 3-Methyl-2-oxobutanoic acid. (R)-2,3-Dihydroxy-3-methylbutanoate <=> 3-Methyl-2-oxobutanoic acid + H2O (R04441, EC 4.2.1.9). Catalysed by dihydroxy-acid dehydratase: HEP81_03493.
  5,6-Dihydrouracil => 3-Ureidopropionate. 5,6-Dihydrouracil + H2O <=> 3-Ureidopropionate (R02269, EC 3.5.2.2). Catalysed by dihydropyrimidinase: HEP81_01449.
  3-Ureidopropionate => beta-Alanine. 3-Ureidopropionate + H2O <=> beta-Alanine + CO2 + Ammonia (R00905, EC 3.5.1.6). Catalysed by beta-ureidopropionase: HEP81_01450, HEP81_01453; beta-ureidopropionase / N-carbamoyl-L-amino-acid hydrolase: HEP81_04745.
  Pantetheine => Pantetheine 4'-phosphate. ATP + Pantetheine <=> ADP + Pantetheine 4'-phosphate (R02971, EC 2.7.1.33). Catalysed by type I pantothenate kinase: HEP81_03222; type III pantothenate kinase: HEP81_03521.
  N-((R)-Pantothenoyl)-L-cysteine => (R)-4'-Phosphopantothenoyl-L-cysteine. ATP + N-((R)-Pantothenoyl)-L-cysteine <=> ADP + (R)-4'-Phosphopantothenoyl-L-cysteine (R04391, EC 2.7.1.33). Catalysed by type I pantothenate kinase: HEP81_03222; type III pantothenate kinase: HEP81_03521.

## Other genes on the map
  /: holo-[acyl-carrier protein] synthase [EC:6.3.2.14 2.7.8.7]

## Compounds on the reference map, across all species
CoA; Pyruvate; L-Aspartate; Adenosine 3',5'-bisphosphate; L-Cysteine; beta-Alanine; Uracil; 3-Methyl-2-oxobutanoic acid; L-Valine; Acyl-carrier protein; 5,6-Dihydrouracil; (R)-Pantoate; Spermine; Pantetheine; Pantothenate; Dephospho-CoA; 2-Dehydropantoate; (R)-4-Dehydropantoate; (R)-3,3-Dimethylmalate; Pantetheine 4'-phosphate; 3-Ureidopropionate; D-4'-Phosphopantothenate; Apo-[acyl-carrier protein]; N-((R)-Pantothenoyl)-L-cysteine; (R)-2,3-Dihydroxy-3-methylbutanoate; (R)-4'-Phosphopantothenoyl-L-cysteine; 3-Aminopropanal; Pantothenol; (S)-2-Acetolactate; (R)-4-Phosphopantoate

## Modules complete in this genome
  Valine/isoleucine biosynthesis, pyruvate => valine / 2-oxobutanoate => isoleucine (M00019)
  Pantothenate biosynthesis, valine/L-aspartate => pantothenate (M00119)
  Coenzyme A biosynthesis, pantothenate => CoA (M00120)

## Related pathways
  Glycolysis / Gluconeogenesis; Pyrimidine metabolism; Alanine, aspartate and glutamate metabolism; Cysteine and methionine metabolism; Arginine and proline metabolism; beta-Alanine metabolism; Propanoate metabolism
